Energy Metabolism in Methylocella silvestris BL2
Subsystem of EMBL GEMs Methylocella silvestris BL2, a genome-scale metabolic model of Methylocella silvestris BL2. It holds 4 reactions and 4 genes.
The model file names no subsystems; reactions are grouped by the subsystem or pathway that their identifiers have in BiGG, VMH, KEGG or MetaCyc, so a group may be only a fragment of its pathway.

reaction | equation | compartment | EC | gene rule | PMID
Quinon:iron(III) oxidoreductase | 2 Fe3+ [extracellular space] + Ubiquinol [cytosol] => 2 Fe2+ [extracellular space] + 2 H+ [extracellular space] + Ubiquinone [cytosol] | several | - | - | -
Flavodoxin : nadp reductase | 2 Flavodoxin reduced + H+ + Nicotinamide adenine dinucleotide - reduced + 2 Nicotinamide adenine dinucleotide phosphate <=> 2 Flavodoxin semi oxidized + Nicotinamide adenine dinucleotide + 2 Nicotinamide adenine dinucleotide phosphate - reduced | cytosol | - | - | -
NAD:FAD oxidoreductase | Flavin adenine dinucleotide reduced + 2 Nicotinamide adenine dinucleotide + Ferredoxin (reduced form 4:2) <=> Flavin adenine dinucleotide oxidized + 2 Nicotinamide adenine dinucleotide - reduced + Ferredoxin (oxidized form 4:2) | cytosol | - | WP_012592568.1 and WP_012592569.1 | -
NADH dehydrogenase | 3 H+ [cytosol] + Nicotinamide adenine dinucleotide - reduced [cytosol] + Ubiquinone [cytosol] => Nicotinamide adenine dinucleotide [cytosol] + 2 H+ [extracellular space] + Ubiquinol [cytosol] | several | - | WP_012590076.1 or WP_012591741.1 | -

Genes: WP_012592568.1, WP_012592569.1, WP_012590076.1, WP_012591741.1